# Chromatin organisation > post-translational histone modification > PRC1 bifunctional histone ubiquitination and methylation reader complex > associated factors > methylation reader (Alfin)

Organism: Magnolia biondii
Source: MapMan bin assignment (PLAZA 5.0)

Genes assigned to this bin (5):
- MBI03_g20467_MAGBIO
- MBI03_g28960_MAGBIO
- MBI06_g17064_MAGBIO
- MBI19_g19952_MAGBIO
- MBI19_g46816_MAGBIO

Identifier: 12.3.6.2.2
Parent bin: Chromatin organisation > post-translational histone modification > PRC1 bifunctional histone ubiquitination and methylation reader complex > associated factors
